Trehalose biosynthesis in Mycobacterium lepromatosis

Class: Glycan biosynthesis. Proteins placed by automatic annotation (unreviewed entries).

Member: trehalose-phosphatase (EC 3.1.3.12). Genes: otsB2 (MLPM_0414, A0A0F4ES02)
  alpha,alpha-trehalose 6-phosphate + H2O = alpha,alpha-trehalose + phosphate [RHEA:23420]
